Alkane degradation in Pseudomonas kribbensis

Class: Hydrocarbon metabolism. Proteins placed by automatic annotation (unreviewed entries).

Other members. Genes: DLD99_12320 (A0A345RPK8), DLD99_28445 (A0A345RY82)
